Galactose metabolism in Furnarius figulus

Class: Carbohydrate metabolism. Proteins placed by automatic annotation (unreviewed entries).

Member: UDP-glucose--hexose-1-phosphate uridylyltransferase (EC 2.7.7.12). Genes: Galt (FURFIG_R05059, A0A7K5APJ8)
  alpha-D-galactose 1-phosphate + UDP-alpha-D-glucose = alpha-D-glucose 1-phosphate + UDP-alpha-D-galactose [RHEA:13989]
Member: UDP-glucose 4-epimerase (EC 5.1.3.2); UDP-N-acetylglucosamine 4-epimerase (EC 5.1.3.7). Genes: Gale (FURFIG_R06309, A0A7K5AWT6)
  UDP-alpha-D-glucose = UDP-alpha-D-galactose [RHEA:22168]
  UDP-N-acetyl-alpha-D-glucosamine = UDP-N-acetyl-alpha-D-galactosamine [RHEA:20517]
Member: aldose 1-epimerase (EC 5.1.3.3). Genes: Galm (FURFIG_R08288, A0A7K5ATK5)
  alpha-D-galactose = beta-D-galactose [RHEA:28675]
